MapMan bin: Cell wall organisation > pectin > rhamnogalacturonan II > biosynthesis > 2-keto-3-deoxymanno-octulosonic acid (KDO) biosynthesis > D-arabinose-5-phosphate isomerase
Species: Carpinus fangiana
Database: MapMan bin assignment (PLAZA 5.0)
Identifier: 21.3.3.1.2.1
Parent bin: Cell wall organisation > pectin > rhamnogalacturonan II > biosynthesis > 2-keto-3-deoxymanno-octulosonic acid (KDO) biosynthesis

Genes assigned to this bin (1):
- Cfa002439
